# Sphingolipid metabolism - Mycolicibacterium aubagnense
KEGG pathway maub00600
Organism: Mycolicibacterium aubagnense (Prokaryotes > Bacteria > Actinomycetota > Mycolicibacterium)
The steps and any description are KEGG's general ones. This genome's genes are matched to them by orthology.
Only part of this genome's gene assignments is listed here.
Class: Metabolism > Lipid metabolism

Reactions:
* Digalactosylceramide => Galactosylceramide. Digalactosylceramide + H2O <=> Galactosylceramide + D-Galactose (R04019, EC 3.2.1.22). Catalysed by alpha-galactosidase: MAUB_41980.
* Sulfatide => Galactosylceramide. Sulfatide + H2O <=> Galactosylceramide + Sulfate (R04856, EC 3.1.6.1). Catalysed by arylsulfatase: MAUB_43560.
* alpha-D-Galactosyl-(1->4)-beta-D-galactosyl-(1->4)-beta-D-glucosyl-(1<->1)-ceramide => Lactosylceramide. alpha-D-Galactosyl-(1->4)-beta-D-galactosyl-(1->4)-beta-D-glucosyl-(1<->1)-ceramide + H2O <=> D-Galactose + Lactosylceramide (R03618, EC 3.2.1.22). Catalysed by alpha-galactosidase: MAUB_41980.
